# Arginine biosynthesis - Brevundimonas naejangsanensis
KEGG pathway bne00220
Organism: Brevundimonas naejangsanensis (Prokaryotes > Bacteria > Alphaproteobacteria > Brevundimonas)
Genes are placed on KEGG's reference pathway by orthology. The organism may not use every step.
Class: Metabolism > Amino acid metabolism

Ornithine biosynthesis, glutamate => ornithine (module M00028, complete in this genome)
Step 1: L-Glutamate => N-Acetyl-L-glutamate. Acetyl-CoA + L-Glutamate <=> CoA + N-Acetyl-L-glutamate (R00259, EC 2.3.1.1). Catalysed by glutamate N-acetyltransferase / amino-acid N-acetyltransferase: DA69_11260.
Step 2: N-Acetyl-L-glutamate => N-Acetyl-L-glutamate 5-phosphate. ATP + N-Acetyl-L-glutamate <=> ADP + N-Acetyl-L-glutamate 5-phosphate (R02649, EC 2.7.2.8). Catalysed by acetylglutamate kinase: DA69_13985.
Step 3: N-Acetyl-L-glutamate 5-phosphate => N-Acetyl-L-glutamate 5-semialdehyde. N-Acetyl-L-glutamate 5-semialdehyde + Orthophosphate + NADP+ <=> N-Acetyl-L-glutamate 5-phosphate + NADPH + H+ (R03443, EC 1.2.1.38). Catalysed by N-acetyl-gamma-glutamyl-phosphate reductase: DA69_03545.
Step 4: N-Acetyl-L-glutamate 5-semialdehyde => N-Acetylornithine. N-Acetylornithine + 2-Oxoglutarate <=> N-Acetyl-L-glutamate 5-semialdehyde + L-Glutamate (R02283, EC 2.6.1.11). Catalysed by acetylornithine/N-succinyldiaminopimelate aminotransferase: DA69_13460.
Step 5: N-Acetylornithine <=> L-Ornithine. N-Acetylornithine + L-Glutamate <=> L-Ornithine + N-Acetyl-L-glutamate (R02282, EC 2.3.1.35). Catalysed by glutamate N-acetyltransferase / amino-acid N-acetyltransferase: DA69_11260.

Arginine biosynthesis, ornithine => arginine (module M00844, complete in this genome)
Step 1: Carbamoyl phosphate + L-Ornithine => L-Citrulline. Carbamoyl phosphate + L-Ornithine <=> Orthophosphate + L-Citrulline (R01398, EC 2.1.3.3). Catalysed by ornithine carbamoyltransferase: DA69_13465.
Step 2: L-Citrulline + L-Aspartate => N-(L-Arginino)succinate. ATP + L-Citrulline + L-Aspartate <=> AMP + Diphosphate + N-(L-Arginino)succinate (R01954, EC 6.3.4.5). Catalysed by argininosuccinate synthase: DA69_12375.
Step 3: N-(L-Arginino)succinate => L-Arginine + Fumarate. N-(L-Arginino)succinate <=> Fumarate + L-Arginine (R01086, EC 4.3.2.1). Catalysed by argininosuccinate lyase: DA69_13580.

Ornithine-ammonia cycle (module M00978, partly present)
Step 1: Ammonia => L-Glutamine. ATP + L-Glutamate + Ammonia <=> ADP + Orthophosphate + L-Glutamine (R00253, EC 6.3.1.2). Catalysed by glutamine synthetase: DA69_04975.
Step 2: L-Glutamine => Carbamoyl phosphate. 2 ATP + L-Glutamine + HCO3- + H2O <=> 2 ADP + Orthophosphate + L-Glutamate + Carbamoyl phosphate (R00575, EC 6.3.5.5). Catalysed by carbamoyl-phosphate synthase large subunit: DA69_10000; carbamoyl-phosphate synthase small subunit: DA69_09970.
Step 3: Carbamoyl phosphate => L-Citrulline. Reaction R01398 (DA69_13465), as in step 1 of module M00844.
Step 4: L-Citrulline => N-(L-Arginino)succinate. Reaction R01954 (DA69_12375), as in step 2 of module M00844.
Step 5: N-(L-Arginino)succinate => L-Arginine. Reaction R01086 (DA69_13580), as in step 3 of module M00844.
Step 6: L-Arginine => CO2 + Ammonia. Reaction R13308. No gene is listed for this step.

Further reactions
  L-Arginine => L-Ornithine + Urea. L-Arginine + H2O <=> L-Ornithine + Urea (R00551, EC 3.5.3.1). Catalysed by arginase: DA69_09150.
  L-Glutamate <=> Ammonia. L-Glutamate + NAD+ + H2O <=> 2-Oxoglutarate + Ammonia + NADH + H+ (R00243, EC 1.4.1.2). Catalysed by glutamate dehydrogenase: DA69_12360.
  L-Glutamate <=> Ammonia. L-Glutamate + NADP+ + H2O <=> 2-Oxoglutarate + Ammonia + NADPH + H+ (R00248, EC 1.4.1.4). Catalysed by glutamate dehydrogenase (NADP+): DA69_12385.
  L-Glutamine => Ammonia. L-Glutamine + H2O <=> L-Glutamate + Ammonia (R00256, EC 3.5.1.2, 6.3.5.5). Catalysed by carbamoyl-phosphate synthase large subunit: DA69_10000; carbamoyl-phosphate synthase small subunit: DA69_09970; phosphoribosylformylglycinamidine synthase subunit PurQ / glutaminase: DA69_01200.
  2-Oxoglutarate => L-Glutamate. L-Aspartate + 2-Oxoglutarate <=> Oxaloacetate + L-Glutamate (R00355, EC 2.6.1.1). Catalysed by aspartate aminotransferase: DA69_06390, DA69_03400.

Compounds on the reference map, across all species
CO2; Ammonia; L-Glutamate; 2-Oxoglutarate; L-Aspartate; L-Arginine; L-Glutamine; L-Ornithine; Urea; Fumarate; Carbamoyl phosphate; L-Citrulline; N-Acetylornithine; N-Acetyl-L-glutamate; Urea-1-carboxylate; N-Acetyl-L-glutamate 5-semialdehyde; N-(L-Arginino)succinate; N-Acetyl-L-glutamate 5-phosphate; N-Acetyl-L-citrulline; LysW-L-glutamate; LysW-L-glutamyl 5-phosphate; LysW-L-glutamate 5-semialdehyde; LysW-L-ornithine

Modules complete in this genome
  Ornithine biosynthesis, glutamate => ornithine (M00028)
  Arginine biosynthesis, ornithine => arginine (M00844)

Related pathways
  Citrate cycle (TCA cycle); Pyrimidine metabolism; Alanine, aspartate and glutamate metabolism; Arginine and proline metabolism; D-Amino acid metabolism; Nitrogen metabolism
